Organism: Spinacia oleracea
Source: PlantRegMap
Method: promoter scan with the factor's binding motif, no further support

Genes with the motif in their promoter (172):
Sp_005210_qcfq, Sp_005330_wksi, Sp_005341z232, Sp_005341z233, Sp_005351z346, Sp_006950_gnmq, Sp_007020_cmkn, Sp_008310_krco, Sp_009930_fsem, Sp_011061z581, Sp_017220_zcfr, Sp_018440_crwt, Sp_024480_ouwp, Sp_024741z966, Sp_026360_oqmo, Sp_027751z1048, Sp_032130_gizq, Sp_032440_qopd, Sp_036410_axmw, Sp_037571z1434, Sp_044100_fpmp, Sp_044540_hfxq, Sp_044850_yude, Sp_045510_octc, Sp_046941z1742,
Sp_048800_zmfj, Sp_054940_ktxu, Sp_056670_ocod, Sp_059470_zkhr, Sp_062150_speh, Sp_062170_fsce, Sp_064931z2302, Sp_066150_epoo, Sp_067010_wanc, Sp_067530_pigm, Sp_070641z2460, Sp_073520_ofdc, Sp_076200_ioxk, Sp_078180_tunt, Sp_078320_oopd, Sp_082060_uicj, Sp_085151z3012, Sp_085730_nzds, Sp_086120_ytdf, Sp_091800_qgng, Sp_092311z3283, Sp_095620_sxdf, Sp_101340_cdaw, Sp_102600_rozo, Sp_102751z3720,
Sp_104400_ujwo, Sp_104871z3799, Sp_107261z3927, Sp_107261z3945, Sp_107470_hrkg, Sp_111591z4208, Sp_111640_tmsu, Sp_112571z4260, Sp_112911z4281, Sp_113191z4296, Sp_114190_itms, Sp_116710_ptdd, Sp_117961z4494, Sp_118060_xicc, Sp_119351z4532, Sp_125201z4740, Sp_129920_pdnh, Sp_130070_ygej, Sp_131991z5034, Sp_133520_azxe, Sp_133700_wkun, Sp_134131z5121, Sp_136140_pdno, Sp_141540_ypaz, Sp_141650_ddus,
Sp_141770_ksto, Sp_143381z5530, Sp_144871z5610, Sp_146171z5677, Sp_146450_cexc, Sp_148020_eznx, Sp_148180_egzj, Sp_152690_qjct, Sp_153541z6057, Sp_154841z6163, Sp_156490_czog, Sp_157520_qicq, Sp_164270_qufe, Sp_164281z6887, Sp_164870_nauk, Sp_165120_mwem, Sp_165661z7178, Sp_165841z7194, Sp_173780_uzho, Sp_175031z7948, Sp_176041z8005, Sp_178641z8157, Sp_182990_efox, Sp_183121z8574, Sp_183680_ohpd,
Sp_183891z8724, Sp_186271z9030, Sp_187071z9125, Sp_187890_mrdo, Sp_187961z9236, Sp_187961z9237, Sp_189821z9535, Sp_192471z9864, Sp_194011z10048, Sp_194581z10078, Sp_195570_eajy, Sp_197170_jfhe, Sp_197180_zzst, Sp_197351z10467, Sp_197411z10485, Sp_199250_wkex, Sp_199270_qtpw, Sp_201480_aomj, Sp_202921z11367, Sp_202921z11390, Sp_204411z11731, Sp_204421z11744, Sp_204421z11745, Sp_205581z11938, Sp_207481z12176,
Sp_207821z12273, Sp_208050_xaco, Sp_208071z12743, Sp_208071z12834, Sp_208071z12835, Sp_208121z12902, Sp_208131z12919, Sp_208151z12964, Sp_208191z13128, Sp_208201z13201, Sp_208231z13373, Sp_208231z13411, Sp_208241z13470, Sp_208251z13520, Sp_208251z13533, Sp_208331z13664, Sp_208331z13689, Sp_208341z13712, Sp_208341z13722, Sp_208451z14034, Sp_208571z14351, Sp_208571z14352, Sp_208571z14359, Sp_208591z14488, Sp_208661z14667,
Sp_208691z14734, Sp_208691z14751, Sp_208691z14763, Sp_208761z14851, Sp_208781z14971, Sp_208781z15056, Sp_208781z15057, Sp_208821z15193, Sp_209031z15609, Sp_209231z15950, Sp_209231z15951, Sp_209341z16164, Sp_209621z16389, Sp_209721z16478, Sp_210351z16994, Sp_211271z17433, Sp_211300_wrdg, Sp_211711z17670, Sp_211981z17789, Sp_212391z17966, Sp_212941z18077, Sp_213241z18108

Regulon: Sp_163340_tswk targets
